Vancomycin resistance - Nitrosospira lacus
KEGG pathway nlc01502
Organism: Nitrosospira lacus (Prokaryotes > Bacteria > Betaproteobacteria > Nitrosospira)
Projected from a reference pathway through KEGG orthologs, so not all of it need apply to this organism.
Class: Human Diseases > Drug resistance: antimicrobial

Vancomycin (VCM) is a glycopeptide antibiotic agent that inhibits the synthesis of peptidolgycan in the production of bacterial cell walls. It is active in most Gram-positive bacteria and acts by binding to the D-Ala-D-Ala C-terminus of pentapeptide, thus blocking the addition of subunits to the peptidoglycan backbone. The resistance to VCM was first described among enterococci in the late 1980s in Europe. Subsequently, vancomycin-resistant enteococci (VRE) have been observed in many countries. The genes encoding resistance are carried on plasmids that can tranfer themselves from cell to cell and on tranponsons that can jump from plamids to the chromosome. Up to now, at least six resistance operon types are characterized, namely VanA, VanB, VanC, VanD, VanE and VanG. The VanA and VanB operons are detected on plasmids or in the chromosome, whereas the rest are found in the chromosome. In addition, Streptomyces, which is non-pathogenic, non-glycopeptide-producing actinomycete, also shows high-level resistance to VCM. In Streptomyces, novel genes (vanK and vanJ) are characterized with no counterparts found in the resistance clusters of pathogenic bacteria. The expression of vancomycin resistance pathway is induced by the VanS-VanR two component system, and D-Ala-D-Lac or D-Ala-D-Ser dipsipeptides are formed in place of D-Ala-D-Ala dipeptide. Thus, VCM cannot bind to pentadepsipeptide[D-Lac] or pentadepsipeptide[D-Ser]. The D-Ala-D-Lac variation shows high levels of resistance to VCM, especially in VanA type, wheras the D-Ala-D-Ser variation shows low levels of resistance. The modified pepidoglycan can interact with cross-linking enzymes (PBPs), thus cell wall is successfully formed.

Genes
EBAPG3_000805: D-alanine--D-alanine ligase [K01921; EC 6.3.2.4]
alr (EBAPG3_013570): alanine racemase [K01775; EC 5.1.1.1]
EBAPG3_000840: UDP-N-acetylmuramoyl-tripeptide--D-alanyl-D-alanine ligase [K01929; EC 6.3.2.10]
EBAPG3_000835: phospho-N-acetylmuramoyl-pentapeptide-transferase [K01000; EC 2.7.8.13]
murG (EBAPG3_000820): undecaprenyldiphospho-muramoylpentapeptide beta-N-acetylglucosaminyltransferase [K02563; EC 2.4.1.227]
